A KEGG organism pathway
Organism: Phreatobacter cathodiphilus (Prokaryotes > Bacteria > Alphaproteobacteria > Phreatobacter)
Genes are placed on KEGG's reference pathway by orthology. The organism may not use every step.

Genes:
  C6569_04210: 16S ribosomal RNA [K01977]
  C6569_14255: 16S ribosomal RNA [K01977]
  C6569_04225: 23S ribosomal RNA [K01980]
  C6569_14240: 23S ribosomal RNA [K01980]
  rrf (C6569_04230): 5S ribosomal RNA [K01985]
  rrf (C6569_14235): 5S ribosomal RNA [K01985]
  C6569_03640: 30S ribosomal protein S1 [K02945]
  rpsB (C6569_07860): 30S ribosomal protein S2 [K02967]
  C6569_06160: 30S ribosomal protein S3 [K02982]
  C6569_10305: 30S ribosomal protein S4 [K02986]
  C6569_06215: 30S ribosomal protein S5 [K02988]
  C6569_05280: 30S ribosomal protein S6 [K02990]
  C6569_06110: 30S ribosomal protein S7 [K02992]
  C6569_06200: 30S ribosomal protein S8 [K02994]
  C6569_09405: 30S ribosomal protein S9 [K02996]
  C6569_06125: 30S ribosomal protein S10 [K02946]
  C6569_06245: 30S ribosomal protein S11 [K02948]
  C6569_06105: 30S ribosomal protein S12 [K02950]
  C6569_06240: 30S ribosomal protein S13 [K02952]
  C6569_06195: 30S ribosomal protein S14 [K02954]
  C6569_15690: 30S ribosomal protein S15 [K02956]
  C6569_21245: 30S ribosomal protein S16 [K02959]
  C6569_06175: 30S ribosomal protein S17 [K02961]
  rpsR (C6569_05275): 30S ribosomal protein S18 [K02963]
  C6569_06150: 30S ribosomal protein S19 [K02965]
  C6569_14615: 30S ribosomal protein S20 [K02968]
  rpsU (C6569_11535): 30S ribosomal protein S21 [K02970]
  rpsU (C6569_11930): 30S ribosomal protein S21 [K02970]
  C6569_06075: 50S ribosomal protein L1 [K02863]
  C6569_06145: 50S ribosomal protein L2 [K02886]
  C6569_06130: 50S ribosomal protein L3 [K02906]
  C6569_06135: 50S ribosomal protein L4 [K02926]
  C6569_06190: 50S ribosomal protein L5 [K02931]
  C6569_06205: 50S ribosomal protein L6 [K02933]
  C6569_05265: 50S ribosomal protein L9 [K02939]
  C6569_06080: 50S ribosomal protein L10 [K02864]
  rplK (C6569_06070): 50S ribosomal protein L11 [K02867]
  C6569_06085: 50S ribosomal protein L7/L12 [K02935]
  C6569_09410: 50S ribosomal protein L13 [K02871]
  C6569_06180: 50S ribosomal protein L14 [K02874]
  C6569_06225: 50S ribosomal protein L15 [K02876]
  C6569_06165: 50S ribosomal protein L16 [K02878]
  C6569_06255: 50S ribosomal protein L17 [K02879]
  C6569_06210: 50S ribosomal protein L18 [K02881]
  C6569_21230: 50S ribosomal protein L19 [K02884]
  C6569_14480: 50S ribosomal protein L20 [K02887]
  rplU (C6569_17945): 50S ribosomal protein L21 [K02888]
  C6569_06155: 50S ribosomal protein L22 [K02890]
  C6569_06140: 50S ribosomal protein L23 [K02892]
  C6569_06185: 50S ribosomal protein L24 [K02895]
  C6569_11650: 50S ribosomal protein L25 [K02897]
  C6569_17940: 50S ribosomal protein L27 [K02899]
  C6569_17015: 50S ribosomal protein L28 [K02902]
  C6569_06170: 50S ribosomal protein L29 [K02904]
  C6569_06220: 50S ribosomal protein L30 [K02907]
  C6569_00415: 50S ribosomal protein L31 [K02909]
  C6569_19980: 50S ribosomal protein L32 [K02911]
  rpmG (C6569_07420): 50S ribosomal protein L33 [K02913]
  C6569_15555: 50S ribosomal protein L34 [K02914]
  C6569_14485: 50S ribosomal protein L35 [K02916]
  C6569_12105: 50S ribosomal protein L36 [K02919]

The pathway described above: Ribosome - Phreatobacter cathodiphilus
KEGG pathway phr03010
Class: Genetic Information Processing > Translation
